Organism: Halopseudomonas pachastrellae. Proteins placed by automatic annotation (unreviewed entries).

Sub-pathway: S-adenosyl-L-methionine from L-methionine
Step 1 of 1: methionine adenosyltransferase (EC 2.5.1.6). Genes: metK (BXT89_06055, A0A1S8DH28)
  L-methionine + ATP + H2O = S-adenosyl-L-methionine + phosphate + diphosphate [RHEA:21080]

Pathway: S-adenosyl-L-methionine biosynthesis (amino-acid biosynthesis) in Halopseudomonas pachastrellae.
